D-erythroascorbate biosynthesis in Pachysolen tannophilus NRRL Y-2460

Class: Cofactor biosynthesis. Proteins placed by automatic annotation (unreviewed entries).

Sub-pathway: dehydro-D-arabinono-1,4-lactone from D-arabinose
Step 2 of 2: D-arabinono-1,4-lactone oxidase (EC 1.1.3.37). Genes: PACTADRAFT_4848 (A0A1E4TQB8)
  D-arabinono-1,4-lactone + O2 = dehydro-D-arabinono-1,4-lactone + H2O2 + H(+) [RHEA:23756]
